DNA replication - Polymorphospora rubra
KEGG pathway pry03030
Organism: Polymorphospora rubra (Prokaryotes > Bacteria > Actinomycetota > Polymorphospora)
Projected from a reference pathway through KEGG orthologs, so not all of it need apply to this organism.
Class: Genetic Information Processing > Replication and repair

A complex network of interacting proteins and enzymes is required for DNA replication. Generally, DNA replication follows a multistep enzymatic pathway. At the DNA replication fork, a DNA helicase (DnaB or MCM complex) precedes the DNA synthetic machinery and unwinds the duplex parental DNA in cooperation with the SSB or RPA. On the leading strand, replication occurs continuously in a 5 to 3 direction, whereas on the lagging strand, DNA replication occurs discontinuously by synthesis and joining of short Okazaki fragments. In prokaryotes, the leading strand replication apparatus consists of a DNA polymerase (pol III core), a sliding clamp (beta), and a clamp loader (gamma delta complex). The DNA primase (DnaG) is needed to form RNA primers. Normally, during replication of the lagging-strand DNA template, an RNA primer is removed either by an RNase H or by the 5 to 3 exonuclease activity of DNA pol I, and the DNA ligase joins the Okazaki fragments. In eukaryotes, three DNA polymerases (alpha, delta, and epsilon) have been identified. DNA primase forms a permanent complex with DNA polymerase alpha. PCNA and RFC function as a clamp and a clamp loader. FEN 1 and RNase H1 remove the RNA from the Okazaki fragments and DNA ligase I joins the DNA.

## Genes
- dnaQ (Prubr_04680): DNA polymerase III subunit epsilon [K02342; EC 2.7.7.7]
- Prubr_06870: 3'-5' exonuclease [K02342; EC 2.7.7.7]
- Prubr_70460: hypothetical protein [K02342; EC 2.7.7.7]
- dnaE (Prubr_19950): DNA polymerase III subunit alpha [K02337; EC 2.7.7.7]
- Prubr_29140: hypothetical protein [K02343; EC 2.7.7.7]
- holB (Prubr_20690): DNA polymerase III subunit delta' [K02341; EC 2.7.7.7]
- holA (Prubr_08330): hypothetical protein [K02340; EC 2.7.7.7]
- dnaN (Prubr_24910): DNA polymerase III subunit beta [K02338; EC 2.7.7.7]
- Prubr_60710: hypothetical protein [K02338; EC 2.7.7.7]
- dnaB (Prubr_25310): replicative DNA helicase [K02314; EC 5.6.2.3]
- dnaG (Prubr_07660): DNA primase [K02316; EC 2.7.7.101]
- Prubr_09440: hypothetical protein [K03111]
- Prubr_05630: bifunctional RNase H/acid phosphatase [K22316; EC 3.1.26.4, 3.1.3.73]
- Prubr_39940: hypothetical protein [K03470; EC 3.1.26.4]
- Prubr_02980: DNA polymerase (POL I) [K02335; EC 2.7.7.7]
- ligA (Prubr_38790): DNA ligase A [K01972; EC 6.5.1.2]
- ligA2 (Prubr_70710): DNA ligase 2 [K01972; EC 6.5.1.2]
